Glycerolipid metabolism - Gracilibacillus salinarum
KEGG pathway gsm00561
Organism: Gracilibacillus salinarum (Prokaryotes > Bacteria > Bacilli > Gracilibacillus)
Genes are placed on KEGG's reference pathway by orthology. The organism may not use every step.
Class: Metabolism > Lipid metabolism

## Reactions
* 1-Acyl-sn-glycerol 3-phosphate => Phosphatidate. Phosphatidate + CoA <=> 1-Acyl-sn-glycerol 3-phosphate + Acyl-CoA (R02241, EC 2.3.1.51). Catalysed by 1-acyl-sn-glycerol-3-phosphate acyltransferase: MUN87_03015.
* UDP-glucose => UDP-6-sulfoquinovose. UDP-glucose + Sulfite <=> UDP-6-sulfoquinovose + H2O (R05775, EC 3.13.1.1). Catalysed by UDP-sulfoquinovose synthase: MUN87_18020.
* Glycerol => sn-Glycerol 3-phosphate. ATP + Glycerol <=> ADP + sn-Glycerol 3-phosphate (R00847, EC 2.7.1.30). Catalysed by glycerol kinase: glpK (MUN87_20895).
* Acyl phosphate + sn-Glycerol 3-phosphate => 1-Acyl-sn-glycerol 3-phosphate. Acyl phosphate + sn-Glycerol 3-phosphate <=> 1-Acyl-sn-glycerol 3-phosphate + Orthophosphate (R12241, EC 2.3.1.275). Catalysed by acyl phosphate:glycerol-3-phosphate acyltransferase: plsY (MUN87_02125).
* 1,2-Diacyl-sn-glycerol => Phosphatidate. ATP + 1,2-Diacyl-sn-glycerol <=> ADP + Phosphatidate (R02240, EC 2.7.1.107). Catalysed by diacylglycerol kinase (ATP): MUN87_17380.
* Diglucosyldiacylglycerol => Glycerophosphoglycoglycerolipid. Phosphatidylglycerol + Diglucosyldiacylglycerol <=> 1,2-Diacyl-sn-glycerol + Glycerophosphoglycoglycerolipid (R05081, EC 2.7.8.20). Catalysed by lipoteichoic acid synthase: MUN87_03610.
* Digalactosyl-diacylglycerol => 1,2-Diacyl-3-beta-D-galactosyl-sn-glycerol. Digalactosyl-diacylglycerol + H2O <=> 1,2-Diacyl-3-beta-D-galactosyl-sn-glycerol + D-Galactose (R04470, EC 3.2.1.22). Catalysed by alpha-galactosidase: MUN87_10065; alpha-galactosidase: MUN87_10060, MUN87_20700.
* 1,2-Diacyl-sn-glycerol => 1,2-Diacyl-3-alpha-D-glucosyl-sn-glycerol. UDP-glucose + 1,2-Diacyl-sn-glycerol <=> UDP + 1,2-Diacyl-3-alpha-D-glucosyl-sn-glycerol (R10850, EC 2.4.1.337). Catalysed by 1,2-diacylglycerol 3-alpha-glucosyltransferase: MUN87_09065.
* alpha-Kojibiosyldiacylglycerol => Glycerophosphoglycoglycerolipid. Phosphatidylglycerol + alpha-Kojibiosyldiacylglycerol <=> 1,2-Diacyl-sn-glycerol + Glycerophosphoglycoglycerolipid (R10849, EC 2.7.8.20). Catalysed by lipoteichoic acid synthase: MUN87_03610.
* Glycerone => Glycerone phosphate. Phosphoenolpyruvate + Glycerone <=> Pyruvate + Glycerone phosphate (R01012, EC 2.7.1.121). Catalysed by phosphoenolpyruvate---glycerone phosphotransferase subunit DhaK: dhaK (MUN87_20905); phosphoenolpyruvate---glycerone phosphotransferase subunit DhaL: dhaL (MUN87_20910); phosphoenolpyruvate---glycerone phosphotransferase subunit DhaM: MUN87_20915.
* D-Glyceraldehyde <=> D-Glycerate. D-Glyceraldehyde + NAD+ + H2O <=> D-Glycerate + NADH + H+ (R01752, EC 1.2.1.3). Catalysed by aldehyde dehydrogenase (NAD+): MUN87_08155, MUN87_00180.
* D-Glycerate => 2-Phospho-D-glycerate. D-Glycerate + ATP <=> 2-Phospho-D-glycerate + ADP (R08572, EC 2.7.1.165). Catalysed by glycerate 2-kinase: MUN87_20870.
* Glycerol <=> D-Glyceraldehyde. Glycerol + NADP+ <=> D-Glyceraldehyde + NADPH + H+ (R01041, EC 1.1.1.2). Catalysed by alcohol dehydrogenase (NADP+): MUN87_19075.
* Acyl-[acyl-carrier protein] => Acyl phosphate. Acyl-[acyl-carrier protein] + Orthophosphate <=> Acyl phosphate + Acyl-carrier protein (R12240, EC 2.3.1.274). Catalysed by phosphate acyltransferase: plsX (MUN87_01115).
